Monobactam biosynthesis - Rhizobium jaguaris
KEGG pathway rjg00261
Organism: Rhizobium jaguaris (Prokaryotes > Bacteria > Alphaproteobacteria > Rhizobium)
Projected from a reference pathway through KEGG orthologs, so not all of it need apply to this organism.
Class: Metabolism > Biosynthesis of other secondary metabolites

Monobactams are beta-lactam antibiotics containing a monocyclic beta-lactam nucleus, which is structurally different from penicillin and cephalosporin core structures with another fused ring. This diagram shows biosynthesis of nocardicin A, a naturally occurring monobactam, via the pentapeptide formed by condensation of L-4-hydroxyphenylglycine (L-pHPG), L-arginine and L-serine. Other naturally occurring monobactams are also shown but the biosynthetic pathway is not yet fully characterized. Sulfazecin and other 3-aminomonobactamic acid derivatives are derived from serine or threonine, and tabtoxinine-beta-lactam is a phytotoxin. Aztreonam, a synthetic monobactam originally isolated as SQ 26,180 from Chromobacterium violaceum, is the first clinically used monobactam.

Reactions
- L-4-Hydroxyphenylglycine + L-Arginine + L-Serine => Nocardicin G. 5 ATP + 3 L-4-Hydroxyphenylglycine + L-Arginine + L-Serine + H2O <=> 5 AMP + 5 Diphosphate + Nocardicin G + L-4-Hydroxyphenylglycyl-L-arginine (R10880). Catalysed by MbtH protein: CCGE525_37010.
- L-Aspartate => 4-Phospho-L-aspartate. ATP + L-Aspartate <=> ADP + 4-Phospho-L-aspartate (R00480, EC 2.7.2.4). Catalysed by aspartate kinase: CCGE525_19055.
- Sulfate => Adenylyl sulfate. ATP + Sulfate <=> Diphosphate + Adenylyl sulfate (R00529, EC 2.7.7.4). Catalysed by bifunctional enzyme CysN/CysC: cysC (CCGE525_35075); sulfate adenylyltransferase subunit 1: cysN (CCGE525_06040); sulfate adenylyltransferase subunit 2: cysD (CCGE525_06045), cysD (CCGE525_35070).
- Pyruvate + L-Aspartate 4-semialdehyde => (2S,4S)-4-Hydroxy-2,3,4,5-tetrahydrodipicolinate. L-Aspartate 4-semialdehyde + Pyruvate <=> (2S,4S)-4-Hydroxy-2,3,4,5-tetrahydrodipicolinate + H2O (R10147, EC 4.3.3.7). Catalysed by 4-hydroxy-tetrahydrodipicolinate synthase: CCGE525_07005, dapA (CCGE525_08895), CCGE525_23490, CCGE525_24140, CCGE525_27470, CCGE525_27900, CCGE525_29255, CCGE525_30915, CCGE525_30940, dapA (CCGE525_36335).

Other genes on the map
- CCGE525_22010: aspartate-semialdehyde dehydrogenase [K00133; EC 1.2.1.11]
